Arginine and proline metabolism - Devosia salina
KEGG pathway dsal00330
Organism: Devosia salina (Prokaryotes > Bacteria > Alphaproteobacteria > Devosia)
The steps and any description are KEGG's general ones. This genome's genes are matched to them by orthology.
Class: Metabolism > Amino acid metabolism

[Proline biosynthesis, glutamate => proline (module M00015, complete in this genome)]
1) L-Glutamate => L-Glutamyl 5-phosphate. ATP + L-Glutamate <=> ADP + L-Glutamyl 5-phosphate (R00239, EC 2.7.2.11). Catalysed by glutamate 5-kinase: proB (K1X15_19290).
2) L-Glutamyl 5-phosphate => L-Glutamate 5-semialdehyde. L-Glutamate 5-semialdehyde + Orthophosphate + NADP+ <=> L-Glutamyl 5-phosphate + NADPH + H+ (R03313, EC 1.2.1.41). Catalysed by glutamate-5-semialdehyde dehydrogenase: K1X15_19295.
3) L-Glutamate 5-semialdehyde <=> (S)-1-Pyrroline-5-carboxylate. L-Glutamate 5-semialdehyde <=> (S)-1-Pyrroline-5-carboxylate + H2O (R03314). Non-enzymatic.
4) (S)-1-Pyrroline-5-carboxylate <=> L-Proline. L-Proline + NADP+ <=> (S)-1-Pyrroline-5-carboxylate + NADPH + H+ (R01251, EC 1.5.1.2). Catalysed by pyrroline-5-carboxylate reductase: proC (K1X15_14325).

[Polyamine biosynthesis, arginine => ornithine => putrescine (module M00134, complete in this genome)]
1) L-Arginine => L-Ornithine. L-Arginine + H2O <=> L-Ornithine + Urea (R00551, EC 3.5.3.1). Catalysed by arginase: rocF (K1X15_06560).
2) L-Ornithine => Putrescine. L-Ornithine <=> Putrescine + CO2 (R00670, EC 4.1.1.17). Catalysed by ornithine decarboxylase: K1X15_09430.

[Proline degradation, proline => glutamate (module M00970, complete in this genome)]
1) L-Proline => (S)-1-Pyrroline-5-carboxylate. L-Proline + Quinone <=> (S)-1-Pyrroline-5-carboxylate + Hydroquinone (R01253, EC 1.5.5.2). Catalysed by RHH-type transcriptional regulator, proline utilization regulon repressor / proline dehydrogenase / delta 1-pyrroline-5-carboxylate dehydrogenase: putA (K1X15_04485).
2) (S)-1-Pyrroline-5-carboxylate <=> L-Glutamate 5-semialdehyde. L-Glutamate 5-semialdehyde <=> (S)-1-Pyrroline-5-carboxylate + H2O (R03314). Non-enzymatic.
3) L-Glutamate 5-semialdehyde => L-Glutamate. L-Glutamate 5-semialdehyde + NADP+ + H2O <=> L-Glutamate + NADPH + H+ (R13148, EC 1.2.1.88). Catalysed by RHH-type transcriptional regulator, proline utilization regulon repressor / proline dehydrogenase / delta 1-pyrroline-5-carboxylate dehydrogenase: putA.

[Further reactions]
* N4-Acetylaminobutanal => 4-Acetamidobutanoate. N4-Acetylaminobutanal + NAD+ + H2O <=> 4-Acetamidobutanoate + NADH + H+ (R05050, EC 1.2.1.3). Catalysed by aldehyde dehydrogenase (NAD+): K1X15_19065, K1X15_01960.
* gamma-L-Glutamylputrescine => gamma-Glutamyl-gamma-aminobutyraldehyde. gamma-L-Glutamylputrescine + H2O + Oxygen <=> gamma-Glutamyl-gamma-aminobutyraldehyde + Ammonia + Hydrogen peroxide (R07415, EC 1.4.3.-). Catalysed by gamma-glutamylputrescine oxidase: K1X15_00145.
* (S)-1-Pyrroline-5-carboxylate <=> L-Proline. L-Proline + NAD+ <=> (S)-1-Pyrroline-5-carboxylate + NADH + H+ (R01248, EC 1.5.1.2). Catalysed by pyrroline-5-carboxylate reductase: proC.
* 4-Guanidinobutanamide => 4-Guanidinobutanoate. 4-Guanidinobutanamide + H2O <=> 4-Guanidinobutanoate + Ammonia (R03180, EC 3.5.1.4). Catalysed by amidase: K1X15_00955.
* 4-Aminobutyraldehyde => 4-Aminobutanoate. 4-Aminobutyraldehyde + NADP+ + H2O <=> 4-Aminobutanoate + NADPH + H+ (R01986, EC 1.2.1.3). Catalysed by aldehyde dehydrogenase (NAD+): K1X15_19065, K1X15_01960.
* 4-Aminobutyraldehyde => 4-Aminobutanoate. 4-Aminobutyraldehyde + NAD+ + H2O <=> 4-Aminobutanoate + NADH + H+ (R02549, EC 1.2.1.19, 1.2.1.3). Catalysed by aldehyde dehydrogenase (NAD+): K1X15_19065, K1X15_01960; aminobutyraldehyde dehydrogenase: K1X15_00160.
* Carboxyspermidine => Spermidine. Carboxyspermidine <=> Spermidine + CO2 (R09081, EC 4.1.1.96). Catalysed by carboxynorspermidine decarboxylase: K1X15_12295.
* Creatinine => N-Methylhydantoin. Creatinine + H2O <=> N-Methylhydantoin + Ammonia (R02922, EC 3.5.4.21). Catalysed by cytosine/creatinine deaminase: K1X15_15315.
* L-Glutamate 5-semialdehyde => L-Glutamate. L-Glutamate 5-semialdehyde + NAD+ + H2O <=> L-Glutamate + NADH + H+ (R00245, EC 1.2.1.88). Catalysed by RHH-type transcriptional regulator, proline utilization regulon repressor / proline dehydrogenase / delta 1-pyrroline-5-carboxylate dehydrogenase: putA.
* (S)-1-Pyrroline-5-carboxylate => L-Glutamate. (S)-1-Pyrroline-5-carboxylate + NAD+ + 2 H2O <=> L-Glutamate + NADH + H+ (R00707, EC 1.2.1.88). Catalysed by RHH-type transcriptional regulator, proline utilization regulon repressor / proline dehydrogenase / delta 1-pyrroline-5-carboxylate dehydrogenase: putA.
* L-1-Pyrroline-3-hydroxy-5-carboxylate => Hydroxyproline. Hydroxyproline + NAD+ <=> L-1-Pyrroline-3-hydroxy-5-carboxylate + NADH + H+ (R03291, EC 1.5.1.2). Catalysed by pyrroline-5-carboxylate reductase: proC.
* L-1-Pyrroline-3-hydroxy-5-carboxylate => Hydroxyproline. Hydroxyproline + NADP+ <=> L-1-Pyrroline-3-hydroxy-5-carboxylate + NADPH + H+ (R03293, EC 1.5.1.2). Catalysed by pyrroline-5-carboxylate reductase: proC.
* L-4-Hydroxyglutamate semialdehyde => L-erythro-4-Hydroxyglutamate. L-erythro-4-Hydroxyglutamate + NADH + H+ <=> L-4-Hydroxyglutamate semialdehyde + NAD+ + H2O (R05051, EC 1.2.1.88). Catalysed by RHH-type transcriptional regulator, proline utilization regulon repressor / proline dehydrogenase / delta 1-pyrroline-5-carboxylate dehydrogenase: putA.
* L-erythro-4-Hydroxyglutamate => (4R)-4-Hydroxy-2-oxoglutarate. L-erythro-4-Hydroxyglutamate + 2-Oxoglutarate <=> (4R)-4-Hydroxy-2-oxoglutarate + L-Glutamate (R05052, EC 2.6.1.1). Catalysed by aspartate aminotransferase: K1X15_14080; aspartate aminotransferase: K1X15_02495.
* L-1-Pyrroline-3-hydroxy-5-carboxylate => L-erythro-4-Hydroxyglutamate. L-1-Pyrroline-3-hydroxy-5-carboxylate + NAD+ + 2 H2O <=> L-erythro-4-Hydroxyglutamate + NADH + H+ (R04444, EC 1.2.1.88). Catalysed by RHH-type transcriptional regulator, proline utilization regulon repressor / proline dehydrogenase / delta 1-pyrroline-5-carboxylate dehydrogenase: putA.
* L-1-Pyrroline-3-hydroxy-5-carboxylate => L-erythro-4-Hydroxyglutamate. L-1-Pyrroline-3-hydroxy-5-carboxylate + NADP+ + 2 H2O <=> L-erythro-4-Hydroxyglutamate + NADPH + H+ (R04445, EC 1.2.1.88). Catalysed by RHH-type transcriptional regulator, proline utilization regulon repressor / proline dehydrogenase / delta 1-pyrroline-5-carboxylate dehydrogenase: putA.
* L-Ornithine <=> L-Proline. L-Ornithine <=> L-Proline + Ammonia (R00671, EC 4.3.1.12). Catalysed by ornithine cyclodeaminase: K1X15_06555.
* Carboxynorspermidine => Norspermidine. Carboxynorspermidine <=> Norspermidine + CO2 (R09082, EC 4.1.1.96). Catalysed by carboxynorspermidine decarboxylase: K1X15_12295.

[Modules complete in this genome]
* Polyamine biosynthesis, arginine => ornithine => putrescine (M00134)
* Proline biosynthesis, glutamate => proline (M00015)
* Proline degradation, proline => glutamate (M00970)
